A KEGG organism pathway
Organism: Brevibacillus choshinensis (Prokaryotes > Bacteria > Bacilli > Brevibacillus)
Genes are placed on KEGG's reference pathway by orthology. The organism may not use every step.
Only part of this genome's gene assignments is listed here.

Reaction sequence 1
(1) GTP => Formamidopyrimidine nucleoside triphosphate. GTP + H2O <=> Formamidopyrimidine nucleoside triphosphate (R00428, EC 3.5.4.16). Catalysed by GTP cyclohydrolase IA: folE (JNE38_12715).
(2) Formamidopyrimidine nucleoside triphosphate => 2,5-Diaminopyrimidine nucleoside triphosphate. Formamidopyrimidine nucleoside triphosphate + H2O <=> 2,5-Diaminopyrimidine nucleoside triphosphate + Formate (R05046, EC 3.5.4.16). Catalysed by GTP cyclohydrolase IA: folE.
(3) 2,5-Diaminopyrimidine nucleoside triphosphate <=> 2,5-Diamino-6-(5'-triphosphoryl-3',4'-trihydroxy-2'-oxopentyl)-amino-4-oxopyrimidine (R05048, EC 3.5.4.16). Catalysed by GTP cyclohydrolase IA: folE.
(4) 2,5-Diamino-6-(5'-triphosphoryl-3',4'-trihydroxy-2'-oxopentyl)-amino-4-oxopyrimidine => 7,8-Dihydroneopterin 3'-triphosphate. 7,8-Dihydroneopterin 3'-triphosphate + H2O <=> 2,5-Diamino-6-(5'-triphosphoryl-3',4'-trihydroxy-2'-oxopentyl)-amino-4-oxopyrimidine (R04639, EC 3.5.4.16). Catalysed by GTP cyclohydrolase IA: folE.
(5) 7,8-Dihydroneopterin 3'-triphosphate => 6-Carboxy-5,6,7,8-tetrahydropterin. 7,8-Dihydroneopterin 3'-triphosphate + H2O <=> 6-Carboxy-5,6,7,8-tetrahydropterin + Acetaldehyde + Triphosphate (R09959, EC 4.1.2.50). Catalysed by 6-pyruvoyltetrahydropterin/6-carboxytetrahydropterin synthase: queD (JNE38_24020).
(6) 6-Carboxy-5,6,7,8-tetrahydropterin => 7-Carboxy-7-carbaguanine. 6-Carboxy-5,6,7,8-tetrahydropterin <=> 7-Carboxy-7-carbaguanine + Ammonia (R10002, EC 4.3.99.3). Catalysed by 7-carboxy-7-deazaguanine synthase: queE (JNE38_24025).
(7) 7-Carboxy-7-carbaguanine => 7-Cyano-7-carbaguanine. 2 ATP + Ammonia + 7-Carboxy-7-carbaguanine <=> 2 AMP + 2 Diphosphate + 7-Cyano-7-carbaguanine (R09978, EC 6.3.4.20). Catalysed by 7-cyano-7-deazaguanine synthase: queC (JNE38_24015).
(8) 7-Cyano-7-carbaguanine => 7-Aminomethyl-7-carbaguanine. 7-Aminomethyl-7-carbaguanine + 2 NADP+ <=> 7-Cyano-7-carbaguanine + 2 NADPH + 2 H+ (R07605, EC 1.7.1.13). Catalysed by 7-cyano-7-deazaguanine reductase: queF (JNE38_24030).

Reaction sequence 2
(1) GTP => (8S)-3',8-Cyclo-7,8-dihydroguanosine 5'-triphosphate. GTP + S-Adenosyl-L-methionine + Reduced acceptor <=> (8S)-3',8-Cyclo-7,8-dihydroguanosine 5'-triphosphate + 5'-Deoxyadenosine + L-Methionine + Acceptor (R09394, EC 4.1.99.22). Catalysed by GTP 3',8-cyclase: moaA (JNE38_08830).
(2) (8S)-3',8-Cyclo-7,8-dihydroguanosine 5'-triphosphate => Precursor Z. (8S)-3',8-Cyclo-7,8-dihydroguanosine 5'-triphosphate + H2O <=> Precursor Z + Diphosphate (R11372, EC 4.6.1.17). Catalysed by cyclic pyranopterin monophosphate synthase: moaC (JNE38_21840).
(3) Precursor Z => Molybdopterin. Precursor Z + 2 Thiocarboxy-[sulfur-carrier protein] <=> Molybdopterin + 2 Sulfur-carrier protein (R09395, EC 2.8.1.12). Catalysed by MoaE-MoaD fusion protein: JNE38_21850.
(4) Molybdopterin => Adenylated molybdopterin. ATP + Molybdopterin <=> Diphosphate + Adenylated molybdopterin (R09726, EC 2.7.7.75). Catalysed by molybdopterin adenylyltransferase: JNE38_08975; molybdopterin adenylyltransferase: JNE38_02930.
(5) Adenylated molybdopterin => Molybdoenzyme molybdenum cofactor. Adenylated molybdopterin + Molybdate <=> Molybdoenzyme molybdenum cofactor + AMP + H2O (R09735, EC 2.10.1.1). Catalysed by molybdopterin molybdotransferase: JNE38_06045, JNE38_08820, JNE38_08825.

Reaction sequence 3 (genes listed for only part of it)
(1) GTP => Formamidopyrimidine nucleoside triphosphate. Reaction R00428 (folE), as in step 1 of reaction sequence 1.
(2) Formamidopyrimidine nucleoside triphosphate => 2,5-Diaminopyrimidine nucleoside triphosphate. Reaction R05046 (folE), as in step 2 of reaction sequence 1.
(3) 2,5-Diaminopyrimidine nucleoside triphosphate => 2,5-Diamino-6-(5'-triphosphoryl-3',4'-trihydroxy-2'-oxopentyl)-amino-4-oxopyrimidine. Reaction R05048 (folE), as in step 3 of reaction sequence 1.
(4) 2,5-Diamino-6-(5'-triphosphoryl-3',4'-trihydroxy-2'-oxopentyl)-amino-4-oxopyrimidine => 7,8-Dihydroneopterin 3'-triphosphate. Reaction R04639 (folE), as in step 4 of reaction sequence 1.
(5) 7,8-Dihydroneopterin 3'-triphosphate => Dihydroneopterin phosphate. Reaction R04638.
(6) Dihydroneopterin phosphate => 7,8-Dihydroneopterin. Reaction R04621.
(7) 7,8-Dihydroneopterin => 6-(Hydroxymethyl)-7,8-dihydropterin. 7,8-Dihydroneopterin <=> Glycolaldehyde + 6-(Hydroxymethyl)-7,8-dihydropterin (R03504, EC 4.1.2.25). Catalysed by 7,8-dihydroneopterin aldolase/epimerase/oxygenase: folB (JNE38_01180).
(8) 6-(Hydroxymethyl)-7,8-dihydropterin => 6-Hydroxymethyl-7,8-dihydropterin diphosphate. ATP + 6-(Hydroxymethyl)-7,8-dihydropterin <=> AMP + 6-Hydroxymethyl-7,8-dihydropterin diphosphate (R03503, EC 2.7.6.3). Catalysed by 2-amino-4-hydroxy-6-hydroxymethyldihydropteridine diphosphokinase: folK (JNE38_01185).
(9) From the product of step 7: 6-(Hydroxymethyl)-7,8-dihydropterin => Dihydropteroate. 6-(Hydroxymethyl)-7,8-dihydropterin + 4-Aminobenzoate <=> Dihydropteroate + H2O (R03066, EC 2.5.1.15). Catalysed by dihydropteroate synthase: folP (JNE38_01175).
(10) From the product of step 8: 6-Hydroxymethyl-7,8-dihydropterin diphosphate => Dihydropteroate. 6-Hydroxymethyl-7,8-dihydropterin diphosphate + 4-Aminobenzoate <=> Diphosphate + Dihydropteroate (R03067, EC 2.5.1.15). Catalysed by dihydropteroate synthase: folP.
(11) Dihydropteroate => Dihydrofolate. ATP + Dihydropteroate + L-Glutamate <=> ADP + Orthophosphate + Dihydrofolate (R02237, EC 6.3.2.12, 6.3.2.17). Catalysed by dihydrofolate synthase / folylpolyglutamate synthase: JNE38_09820.
(12) Dihydrofolate <=> Tetrahydrofolate. Tetrahydrofolate + NAD+ <=> Dihydrofolate + NADH + H+ (R00936, EC 1.5.1.3). Catalysed by dihydrofolate reductase: JNE38_22935. Alternatively: Tetrahydrofolate + NADP+ <=> Dihydrofolate + NADPH + H+ (R00939, EC 1.5.1.3). Catalysed by dihydrofolate reductase: JNE38_22935.

Further reactions
- GTP => 2,5-Diamino-6-(5-phospho-D-ribosylamino)pyrimidin-4(3H)-one. GTP + 4 H2O <=> Formate + 2,5-Diamino-6-(5-phospho-D-ribosylamino)pyrimidin-4(3H)-one + 2 Orthophosphate (R00425, EC 3.5.4.25). Catalysed by 3,4-dihydroxy 2-butanone 4-phosphate synthase / GTP cyclohydrolase II: JNE38_25900.
- 7,8-Dihydroneopterin 3'-triphosphate => 6-Pyruvoyltetrahydropterin. 7,8-Dihydroneopterin 3'-triphosphate <=> 6-Pyruvoyltetrahydropterin + Triphosphate (R04286, EC 4.2.3.12). Catalysed by 6-pyruvoyltetrahydropterin/6-carboxytetrahydropterin synthase: queD.
- 7,8-Dihydroneopterin => 7,8-Dihydroxanthopterin. 7,8-Dihydroneopterin + Oxygen <=> 7,8-Dihydroxanthopterin + Formate + Glycolaldehyde (R11037, EC 1.13.11.81). Catalysed by 7,8-dihydroneopterin aldolase/epimerase/oxygenase: folB.
- 7,8-Dihydroneopterin <=> 7,8-Dihydromonapterin (R11073, EC 5.1.99.8). Catalysed by 7,8-dihydroneopterin aldolase/epimerase/oxygenase: folB.
- Dihydrofolate <=> Folate. Dihydrofolate + NAD+ <=> Folate + NADH + H+ (R02235, EC 1.5.1.3). Catalysed by dihydrofolate reductase: JNE38_22935.
- Folate => Tetrahydrofolate. Tetrahydrofolate + 2 NAD+ <=> Folate + 2 NADH + 2 H+ (R00937, EC 1.5.1.3). Catalysed by dihydrofolate reductase: JNE38_22935.
- Tetrahydrofolate <=> THF-L-glutamate. ATP + Tetrahydrofolate + L-Glutamate <=> ADP + Orthophosphate + THF-L-glutamate (R00942, EC 6.3.2.17). Catalysed by dihydrofolate synthase / folylpolyglutamate synthase: JNE38_09820.
- Folate => Tetrahydrofolate. Tetrahydrofolate + 2 NADP+ <=> Folate + 2 NADPH + 2 H+ (R00940, EC 1.5.1.3). Catalysed by dihydrofolate reductase: JNE38_22935.
- Dihydrofolate <=> Folate. Dihydrofolate + NADP+ <=> Folate + NADPH + H+ (R02236, EC 1.5.1.3). Catalysed by dihydrofolate reductase: JNE38_22935.
- 4a-Hydroxytetrahydrobiopterin => Dihydrobiopterin. 4a-Hydroxytetrahydrobiopterin <=> Dihydrobiopterin + H2O (R04734, EC 4.2.1.96). Catalysed by 4a-hydroxytetrahydrobiopterin dehydratase: JNE38_11290.
- 7,8-Dihydrobiopterin => Tetrahydrobiopterin. Tetrahydrobiopterin + NADP+ <=> 7,8-Dihydrobiopterin + NADPH + H+ (R11765, EC 1.5.1.3). Catalysed by dihydrofolate reductase: JNE38_22935.
- Molybdoenzyme molybdenum cofactor => Guanylyl molybdenum cofactor. Molybdoenzyme molybdenum cofactor + GTP <=> Guanylyl molybdenum cofactor + Diphosphate (R11581, EC 2.7.7.77). Catalysed by molybdenum cofactor guanylyltransferase: JNE38_06020.
- Molybdoenzyme molybdenum cofactor => Cytidylyl molybdenum cofactor. Molybdoenzyme molybdenum cofactor + CTP <=> Cytidylyl molybdenum cofactor + Diphosphate (R11582, EC 2.7.7.76). Catalysed by molybdenum cofactor cytidylyltransferase: JNE38_01900, JNE38_20510.
- 4-Amino-4-deoxychorismate => 4-Aminobenzoate. 4-Amino-4-deoxychorismate <=> 4-Aminobenzoate + Pyruvate (R05553, EC 4.1.3.38). Catalysed by 4-amino-4-deoxychorismate lyase: pabC (JNE38_01170).
- Chorismate => 4-Amino-4-deoxychorismate. Chorismate + 2 L-Glutamine + H2O <=> 4-Amino-4-deoxychorismate + 2 L-Glutamate + Ammonia (R12939, EC 2.6.1.123). Catalysed by 4-amino-4-deoxychorismate synthase (2-amino-4-deoxychorismate-forming) component II: pabA (JNE38_01150); 4-amino-4-deoxychorismate synthase (2-amino-4-deoxychorismate-forming) component I: JNE38_01145.
- THF-polyglutamate <=> THF-polyglutamate. ATP + THF-polyglutamate(n) + L-Glutamate <=> ADP + Orthophosphate + THF-polyglutamate(n+1) (R04241, EC 6.3.2.17). Catalysed by dihydrofolate synthase / folylpolyglutamate synthase: JNE38_09820.

This pathway is Folate biosynthesis - Brevibacillus choshinensis.
KEGG pathway bchs00790
Class: Metabolism > Metabolism of cofactors and vitamins

Modules complete in this genome
- Molybdenum cofactor biosynthesis, GTP => molybdenum cofactor (M00880)
- PreQ1 biosynthesis, GTP => 7-Aminomethyl-7-deazaguanine (M00988)
